Protein homeostasis > ubiquitin-proteasome system > ubiquitin-fold protein conjugation > Cullin-based ubiquitylation complexes > CUL4-DDB1 E3 ubiquitin ligase complexes > scaffold component CUL4
Sorghum bicolor, MapMan bin assignment (PLAZA 5.0)

Identifier: 19.2.2.8.3.1
Parent bin: Protein homeostasis > ubiquitin-proteasome system > ubiquitin-fold protein conjugation > Cullin-based ubiquitylation complexes > CUL4-DDB1 E3 ubiquitin ligase complexes

Genes assigned to this bin (1):
- LOC8084141 (cullin-4)
